Pathway: Toll-like receptor signaling pathway - Oncorhynchus masou masou (cherry salmon)
KEGG pathway omm04620
Organism: Oncorhynchus masou masou (cherry salmon) (Eukaryotes > Animals > Fishes > other Teleostei)
The steps and any description are KEGG's general ones. This genome's genes are matched to them by orthology.
Class: Organismal Systems > Immune system

[Interactions and regulation (reference wiring, genes placed by orthology)]
* tlr1 binds tlr2/tlr18/135522243 [TLR2].
* tlr2/tlr18/135522243 [TLR2] activates 135554616 [RAC1] and the complex of myd88/135534575 [MYD88] + 135558337 [TOLLIP] + tirap.
* 135554616 [RAC1] activates pik3cd group (pik3cd, pik3ca, pik3r1, zgc:158659, 135517190 [PIK3CA_B_D], 135546622 [PIK3CA_B_D], 135553111 [PIK3CA_B_D], 135558441 [PIK3CA_B_D], 135511699 [PIK3R1_2_3], 135511959 [PIK3R1_2_3], 135513189 [PIK3R1_2_3], 135516146 [PIK3R1_2_3], 135524650 [PIK3R1_2_3], 135544655 [PIK3R1_2_3], 135546237 [PIK3R1_2_3], 135556158 [PIK3R1_2_3], 135558527 [PIK3R1_2_3], 135558893 [PIK3R1_2_3]).
* pik3cd group indirectly activates akt3a group (akt3a, akt2, 135505894 [AKT], 135508265 [AKT], 135522408 [AKT], 135525926 [AKT], 135539368 [AKT], 135544085 [AKT], 135546631 [AKT], 135550226 [AKT], 135557668 [AKT]).
* akt3a group indirectly activates 135526301 [NFKB1] group (135526301 [NFKB1], 135545799 [NFKB1], 135510693 [RELA], 135516396 [RELA]).
* 135526301 [NFKB1] group induces expression of tnfa/135521250 [TNF]/135549026 [TNF], il1b group (il1b, 135513776 [IL1B], 135544705 [IL1B], 135545623 [IL1B]), il6/135549561 [IL6], zmp:0000001127 group (zmp:0000001127, il12b2, 135538814 [IL12A], 135538815 [IL12A], 135545263 [IL12A], 135545264 [IL12A], 135551516 [IL12A], 135527281 [IL12B], 135544946 [IL12B], 135548782 [IL12B], 135551001 [IL12B]), 135509926 [IL8] group (135509926 [IL8], 135553731 [IL8], 135554960 [IL8], 135554961 [IL8]), 135524500 [CCL3] and 135509464 [CCL4].
* myd88/135534575 [MYD88] activates fadd/135505125 [FADD] and the complex of irak1 + 135509503 [IRAK4].
* fadd/135505125 [FADD] activates casp8 group (casp8, 135511144 [CASP8], 135519470 [CASP8], 135547684 [CASP8]).
* The complex of irak1 + 135509503 [IRAK4] activates traf6.
* traf6 activates 135506062 [MAP3K7] group (135506062 [MAP3K7], 135508368 [MAP3K7], 135526021 [MAP3K7], 135557491 [MAP3K7]) and 135516036 [IRF5].
* 135506062 [MAP3K7] group activates ikbkb, 135512066 [MAP2K6] group (135512066 [MAP2K6], 135523393 [MAP2K6], 135537073 [MAP2K6], 135537085 [MAP2K6]) and map2k4b group (map2k4b, map2k7, 135505216 [MAP2K4], 135554391 [MAP2K4], 135555381 [MAP2K4], 135523704 [MAP2K7]) by phosphorylation.
* ikbkb phosphorylates 135506121 [NFKBIA] group (135506121 [NFKBIA], 135508034 [NFKBIA], 135525697 [NFKBIA], 135557457 [NFKBIA]).
* 135506121 [NFKBIA] group inhibits 135526301 [NFKB1] group.
* map2k4b group phosphorylates mapk10 group (mapk10, 135505085 [JNK], 135510803 [JNK], 135512508 [JNK], 135517580 [JNK], 135523884 [JNK], 135526217 [JNK], 135544088 [JNK]).
* mapk10 group phosphorylates jun group (jun, 135505606 [FOS], 135507387 [FOS], 135512037 [JUN], 135512958 [JUN], 135518445 [JUN], 135548046 [JUN], 135558884 [JUN], 135558891 [JUN]).
* jun group induces expression of tnfa/135521250 [TNF]/135549026 [TNF], il1b group, il6/135549561 [IL6], zmp:0000001127 group, 135509926 [IL8] group, 135524500 [CCL3] and 135509464 [CCL4].
* 135512066 [MAP2K6] group phosphorylates mapk13 group (mapk13, mapk12b, mapk12a, mapk14a, 135503955 [P38], 135509177 [P38], 135514932 [P38], 135515866 [P38], 135528548 [P38], 135536209 [P38], 135536565 [P38], 135540373 [P38], 135542316 [P38]).
* mapk13 group activates jun group.
* 135516036 [IRF5] induces expression of tnfa/135521250 [TNF]/135549026 [TNF], il1b group, il6/135549561 [IL6], zmp:0000001127 group, 135509926 [IL8] group, 135524500 [CCL3] and ifnphi4 group (ifnphi4, 135536480 [IFNA], 135537042 [IFNA], 135537044 [IFNA], 135553653 [IFNA], 135553654 [IFNA], 135553655 [IFNA], 135553657 [IFNA], 135553658 [IFNA], 135553660 [IFNA], 135553661 [IFNA], 135553662 [IFNA], 135554855 [IFNA], 135555023 [IFNA], 135555025 [IFNA], 135555026 [IFNA], 135555028 [IFNA], 135555029 [IFNA], 135555031 [IFNA], 135555032 [IFNA], 135555034 [IFNA], 135555036 [IFNA], 135555037 [IFNA], 135555039 [IFNA], 135555041 [IFNA], 135555043 [IFNA], 135555044 [IFNA], 135555045 [IFNA], 135555046 [IFNA], 135555048 [IFNA], 135555049 [IFNA], 135555050 [IFNA], 135555051 [IFNA], 135555052 [IFNA], 135555053 [IFNA], 135555054 [IFNA], 135555055 [IFNA], 135555056 [IFNA], 135555837 [IFNA], 135555838 [IFNA]).
* 135516036 [IRF5] is linked to 135509464 [CCL4] (relation type not given).
* The complex of myd88/135534575 [MYD88] + tirap activates traf6.
* tab1 binds 135506037 [MAP3K7IP2]/135557522 [MAP3K7IP2] and 135506062 [MAP3K7] group.
* The complex of ikbkb + 135504732 [IKBKA]/135504995 [IKBKA]/135524022 [IKBKA] + 135503829 [IKBKG]/135527673 [IKBKG] activates 135526301 [NFKB1]/135545799 [NFKB1].
* 135512927 [RIPK1]/135558799 [RIPK1] inhibits traf6.
* 135517539 [MAP3K8]/135522633 [MAP3K8] inhibits 135526301 [NFKB1]/135545799 [NFKB1].
* 135517539 [MAP3K8]/135522633 [MAP3K8] phosphorylates map2k1 group (map2k1, map2k2b, 135512782 [MAP2K2], 135556525 [MAP2K2]).
* map2k1 group phosphorylates 135507112 [ERK]/135555983 [ERK]/135556099 [ERK].
* 135507112 [ERK]/135555983 [ERK]/135556099 [ERK] activates jun group.
* tlr3 activates ticam1.
* ticam1 activates 135508003 [TRAF3]/135525670 [TRAF3] and the complex of traf6 + 135512927 [RIPK1]/135558799 [RIPK1].
* The complex of traf6 + 135512927 [RIPK1]/135558799 [RIPK1] activates 135506062 [MAP3K7] group.
* 135508003 [TRAF3]/135525670 [TRAF3] activates the complex of 135537777 [TBK1] + ikbke.
* The complex of 135537777 [TBK1] + ikbke activates 135509247 [IRF7]/135524282 [IRF7] and irf3 by phosphorylation.
* 135509247 [IRF7]/135524282 [IRF7] induces expression of ifnphi4 group.
* irf3 induces expression of cd40/135528384 [TNFRSF5], 135553143 [CD80], 135513480 [CXCL11] group (135513480 [CXCL11], 135513481 [CXCL11], 135513483 [CXCL11], 135513484 [CXCL11]) and 135510792 [CXCL9].
* tlr7/tlr9 binds myd88/135534575 [MYD88].
* myd88/135534575 [MYD88] activates irak1.
* 135509503 [IRAK4] binds traf6.
* 135509503 [IRAK4] activates irak1 by phosphorylation.
* irak1 activates 135509247 [IRF7]/135524282 [IRF7] by phosphorylation.
* traf6 activates 135509247 [IRF7]/135524282 [IRF7] by phosphorylation.
* 135504732 [IKBKA]/135504995 [IKBKA]/135524022 [IKBKA] phosphorylates 135509247 [IRF7]/135524282 [IRF7].
* ifnphi4 group activates crfb2.
* crfb2 activates 135516883 [JAK1]/135556179 [JAK1]/135558413 [JAK1] and 135554148 [TYK2]/135555608 [TYK2].
* 135554148 [TYK2]/135555608 [TYK2] activates the complex of irf9 + stat2 + stat1b group (stat1b, 135519723 [STAT1], 135541678 [STAT1], 135542511 [STAT1], 135543566 [STAT1]).
* The complex of irf9 + stat2 + stat1b group induces expression of 135513480 [CXCL11] group.
* 135516883 [JAK1]/135556179 [JAK1]/135558413 [JAK1] activates the complex of irf9 + stat2 + stat1b group.
* stat1b group induces expression of 135510792 [CXCL9].

[Genes]
* pik3cd (135504359): phosphatidylinositol 4,5-bisphosphate 3-kinase catalytic subunit delta isoform isoform X1 [K00922; EC 2.7.1.153]
* pik3ca (135512926): phosphatidylinositol 4,5-bisphosphate 3-kinase catalytic subunit alpha isoform [K00922; EC 2.7.1.153]
* zgc:158659 (135516529): phosphatidylinositol 4,5-bisphosphate 3-kinase catalytic subunit alpha isoform [K00922; EC 2.7.1.153]
* 135517190: phosphatidylinositol 4,5-bisphosphate 3-kinase catalytic subunit alpha isoform-like [K00922; EC 2.7.1.153]
* 135546622: phosphatidylinositol 4,5-bisphosphate 3-kinase catalytic subunit beta isoform-like [K00922; EC 2.7.1.153]
* 135553111: phosphatidylinositol 4,5-bisphosphate 3-kinase catalytic subunit beta isoform-like [K00922; EC 2.7.1.153]
* 135558441: phosphatidylinositol 4,5-bisphosphate 3-kinase catalytic subunit alpha isoform-like [K00922; EC 2.7.1.153]
* 135520255: cathepsin K-like [K01371; EC 3.4.22.38]
* 135522239: cathepsin K-like [K01371; EC 3.4.22.38]
* 135505125: FAS-associated death domain protein [K02373]
* fadd (135547150): protein FADD [K02373]
* 135526301: nuclear factor NF-kappa-B p105 subunit [K02580]
* 135545799: nuclear factor NF-kappa-B p105 subunit [K02580]
* 135511699: phosphoinositide-3-kinase regulatory subunit alpha/beta/delta [K02649]
* 135511959: phosphoinositide-3-kinase regulatory subunit alpha/beta/delta [K02649]
* 135513189: phosphoinositide-3-kinase regulatory subunit alpha/beta/delta [K02649]
* 135516146: phosphoinositide-3-kinase regulatory subunit alpha/beta/delta [K02649]
* pik3r1 (135518066): phosphatidylinositol 3-kinase regulatory subunit alpha isoform X1 [K02649]
* 135524650: phosphoinositide-3-kinase regulatory subunit alpha/beta/delta [K02649]
* 135544655: phosphoinositide-3-kinase regulatory subunit alpha/beta/delta [K02649]
* 135546237: phosphoinositide-3-kinase regulatory subunit alpha/beta/delta [K02649]
* 135556158: phosphoinositide-3-kinase regulatory subunit alpha/beta/delta [K02649]
* 135558527: phosphoinositide-3-kinase regulatory subunit alpha/beta/delta [K02649]
* 135558893: phosphoinositide-3-kinase regulatory subunit alpha/beta/delta [K02649]
* 135512927: LOW QUALITY PROTEIN: receptor-interacting serine/threonine-protein kinase 1-like [K02861; EC 2.7.11.1]
* 135558799: receptor-interacting serine/threonine-protein kinase 1-like isoform X1 [K02861; EC 2.7.11.1]
* 135521250: tumor necrosis factor-like [K03156]
* 135549026: tumor necrosis factor-like [K03156]
* tnfa (135551344): tumor necrosis factor a (TNF superfamily, member 2) [K03156]
* cd40 (135504110): tumor necrosis factor receptor superfamily member 5 [K03160]
* 135528384: tumor necrosis factor receptor superfamily member 5 [K03160]
* 135508003: TNF receptor-associated factor 3 [K03174]
* 135525670: TNF receptor-associated factor 3 [K03174]
* traf6 (135555291): TNF receptor-associated factor 6 [K03175; EC 2.3.2.27]
* map2k1 (135556775): (RefSeq) dual specificity mitogen-activated protein kinase kinase 1 [K04368; EC 2.7.12.2]
* map2k2b (135510605): (RefSeq) dual specificity mitogen-activated protein kinase kinase 2b [K04369; EC 2.7.12.2]
* 135512782: dual specificity mitogen-activated protein kinase kinase 2 [K04369; EC 2.7.12.2]
* 135556525: dual specificity mitogen-activated protein kinase kinase 2-like [K04369; EC 2.7.12.2]
* 135507112: mitogen-activated protein kinase 1 [K04371; EC 2.7.11.24]
* 135555983: mitogen-activated protein kinase 1-like [K04371; EC 2.7.11.24]
* 135556099: mitogen-activated protein kinase 1-like [K04371; EC 2.7.11.24]
* 135505606: protein c-Fos-like [K04379]
* 135507387: protein c-Fos-like [K04379]
* 135554616: ras-related C3 botulinum toxin substrate 1-like isoform X1 [K04392]
* 135511144: caspase-8-like [K04398; EC 3.4.22.61]
* 135519470: caspase-8-like [K04398; EC 3.4.22.61]
* 135547684: caspase-8-like isoform X1 [K04398; EC 3.4.22.61]
* casp8 (135558971): caspase-8 isoform X1 [K04398; EC 3.4.22.61]
* tab1 (135528382): TGF-beta-activated kinase 1 and MAP3K7-binding protein 1 [K04403]
* 135506037: TAK1-binding protein 2 [K04404]
* 135557522: TAK1-binding protein 2 [K04404]
* 135517539: mitogen-activated protein kinase kinase kinase 8-like [K04415; EC 2.7.11.25]
* 135522633: mitogen-activated protein kinase kinase kinase 8-like [K04415; EC 2.7.11.25]
* 135506062: mitogen-activated protein kinase kinase kinase 7-like isoform X1 [K04427; EC 2.7.11.25]
* 135508368: mitogen-activated protein kinase kinase kinase 7-like [K04427; EC 2.7.11.25]
* 135526021: mitogen-activated protein kinase kinase kinase 7-like [K04427; EC 2.7.11.25]
* 135557491: mitogen-activated protein kinase kinase kinase 7-like isoform X1 [K04427; EC 2.7.11.25]
* 135505216: dual specificity mitogen-activated protein kinase kinase 4-like isoform X1 [K04430; EC 2.7.12.2]
* map2k4b (135523750): (RefSeq) dual specificity mitogen-activated protein kinase kinase 4b isoform X1 [K04430; EC 2.7.12.2]
* 135554391: dual specificity mitogen-activated protein kinase kinase 4-like isoform X1 [K04430; EC 2.7.12.2]
* 135555381: dual specificity mitogen-activated protein kinase kinase 4-like isoform X1 [K04430; EC 2.7.12.2]
* 135523704: dual specificity mitogen-activated protein kinase kinase 7-like isoform X1 [K04431; EC 2.7.12.2]
* map2k7 (135537937): (RefSeq) dual specificity mitogen-activated protein kinase kinase 7 isoform X1 [K04431; EC 2.7.12.2]
* 135512066: dual specificity mitogen-activated protein kinase kinase 6 isoform X1 [K04433; EC 2.7.12.2]
* 135523393: dual specificity mitogen-activated protein kinase kinase 6 isoform X1 [K04433; EC 2.7.12.2]
* 135537073: dual specificity mitogen-activated protein kinase kinase 6-like [K04433; EC 2.7.12.2]
* 135537085: dual specificity mitogen-activated protein kinase kinase 6-like [K04433; EC 2.7.12.2]
* 135505085: mitogen-activated protein kinase 8 isoform X1 [K04440; EC 2.7.11.24]
* 135510803: mitogen-activated protein kinase 8-like isoform X1 [K04440; EC 2.7.11.24]
* 135512508: mitogen-activated protein kinase 8-like isoform X1 [K04440; EC 2.7.11.24]
* 135517580: mitogen-activated protein kinase 10 isoform X1 [K04440; EC 2.7.11.24]
* 135523884: mitogen-activated protein kinase 8-like isoform X1 [K04440; EC 2.7.11.24]
* 135526217: mitogen-activated protein kinase 9-like isoform X1 [K04440; EC 2.7.11.24]
* 135544088: mitogen-activated protein kinase 9-like [K04440; EC 2.7.11.24]
* mapk10 (135548084): mitogen-activated protein kinase 10 isoform X1 [K04440; EC 2.7.11.24]
* 135503955: mitogen-activated protein kinase 14A-like [K04441; EC 2.7.11.24]
* mapk13 (135504504): mitogen-activated protein kinase 13 [K04441; EC 2.7.11.24]
* 135509177: mitogen-activated protein kinase 12-like [K04441; EC 2.7.11.24]
* 135514932: mitogen-activated protein kinase 11-like [K04441; EC 2.7.11.24]
* mapk12b (135515865): mitogen-activated protein kinase 12b [K04441; EC 2.7.11.24]
* 135515866: mitogen-activated protein kinase 11-like isoform X1 [K04441; EC 2.7.11.24]
* mapk12a (135524224): mitogen-activated protein kinase 12 isoform X1 [K04441; EC 2.7.11.24]
* mapk14a (135528540): mitogen-activated protein kinase 14A isoform X1 [K04441; EC 2.7.11.24]
* 135528548: mitogen-activated protein kinase 14A-like [K04441; EC 2.7.11.24]
* 135536209: mitogen-activated protein kinase 14A-like [K04441; EC 2.7.11.24]
* 135536565: mitogen-activated protein kinase 14A-like [K04441; EC 2.7.11.24]
* 135540373: mitogen-activated protein kinase 14A-like [K04441; EC 2.7.11.24]
* 135542316: mitogen-activated protein kinase 14A-like [K04441; EC 2.7.11.24]
* 135512037: transcription factor AP-1 [K04448]
* 135512958: transcription factor AP-1 [K04448]
* 135518445: transcription factor AP-1 [K04448]
* 135548046: transcription factor AP-1 [K04448]
* jun (135556362): transcription factor AP-1 isoform X1 [K04448]
* 135558884: transcription factor AP-1 [K04448]
* 135558891: transcription factor AP-1 [K04448]
* 135505894: RAC-alpha serine/threonine-protein kinase isoform X1 [K04456; EC 2.7.11.1]
* 135508265: RAC-alpha serine/threonine-protein kinase [K04456; EC 2.7.11.1]
* 135522408: RAC-gamma serine/threonine-protein kinase-like [K04456; EC 2.7.11.1]
* akt3a (135523536): RAC-gamma serine/threonine-protein kinase [K04456; EC 2.7.11.1]
* 135525926: RAC-alpha serine/threonine-protein kinase-like [K04456; EC 2.7.11.1]
* 135539368: RAC-gamma serine/threonine-protein kinase-like [K04456; EC 2.7.11.1]
* 135544085: RAC-beta serine/threonine-protein kinase-like [K04456; EC 2.7.11.1]
* 135546631: RAC-beta serine/threonine-protein kinase-like [K04456; EC 2.7.11.1]
* 135550226: RAC-beta serine/threonine-protein kinase-like isoform X1 [K04456; EC 2.7.11.1]
* akt2 (135553129): RAC-beta serine/threonine-protein kinase isoform X1 [K04456; EC 2.7.11.1]
* 135557668: RAC-alpha serine/threonine-protein kinase-like isoform X1 [K04456; EC 2.7.11.1]
* 135504732: inhibitor of nuclear factor kappa-B kinase subunit alpha-like isoform X1 [K04467; EC 2.7.11.10]
* 135504995: inhibitor of nuclear factor kappa-B kinase subunit alpha-like [K04467; EC 2.7.11.10]
* 135524022: inhibitor of nuclear factor kappa-B kinase subunit alpha-like [K04467; EC 2.7.11.10]
* 135513776: interleukin-1 beta-like [K04519]
* il1b (135516918): LOW QUALITY PROTEIN: interleukin-1 beta [K04519]
* 135544705: interleukin-1 beta-like [K04519]
* 135545623: interleukin-1 beta [K04519]
* irf9 (135517256): interferon regulatory factor 9 isoform X1 [K04693]
* myd88 (135517100): myeloid differentiation primary response protein MyD88 [K04729]
* 135534575: myeloid differentiation primary response protein MyD88 [K04729]
* irak1 (135527685): interleukin-1 receptor-associated kinase 1 isoform X1 [K04730; EC 2.7.11.1]
* 135509503: interleukin-1 receptor-associated kinase 4-like isoform X1 [K04733; EC 2.7.11.1]
* 135506121: NF-kappa-B inhibitor alpha [K04734]
* 135508034: NF-kappa-B inhibitor alpha [K04734]
* 135525697: NF-kappa-B inhibitor alpha [K04734]
* 135557457: NF-kappa-B inhibitor alpha [K04734]
* 135510693: transcription factor p65 [K04735]
* 135516396: transcription factor p65 [K04735]
* crfb2 (135518930): cytokine receptor family member b2 [K05131]
* tlr1 (135526291): toll-like receptor 1 [K05398]
* 135528039: lipopolysaccharide-binding protein [K05399]
* tlr3 (135506794): toll-like receptor 3 isoform X1 [K05401]
* 135558337: toll-interacting protein [K05402]
* tirap (135553030): toll-interleukin 1 receptor (TIR) domain-containing adaptor protein [K05403]
* tlr7 (135518952): toll-like receptor 7 [K05404]
* tlr9 (135527843): toll-like receptor 7 [K05404]
* 135549561: interleukin-6 [K05405]
* il6 (135551931): LOW QUALITY PROTEIN: interleukin-6 [K05405]
* 135538814: uncharacterized protein LOC135538814 [K05406]
* 135538815: uncharacterized protein LOC135538815 [K05406]
* 135545263: uncharacterized protein LOC135545263 [K05406]
* 135545264: uncharacterized protein LOC135545264 [K05406]
* 135551516: uncharacterized protein LOC135551516 [K05406]
* zmp:0000001127 (135558554): interleukin-12 subunit alpha [K05406]
* 135524500: C-C motif chemokine 4-like [K05408]
* 135537777: serine/threonine-protein kinase TBK1-like [K05410; EC 2.7.11.10]
* irf3 (135504736): interferon regulatory factor 3 [K05411]
* 135553143: T-lymphocyte activation antigen CD80-like isoform X1 [K05412]
* ifnphi4 (135504806): interferon phi 4 isoform X1 [K05414]
* 135536480: interferon a3-like isoform X1 [K05414]
* 135537042: interferon a3-like [K05414]
* 135537044: interferon a3-like [K05414]
* 135553653: interferon beta-like [K05414]
* 135553654: interferon beta-like [K05414]
* 135553655: interferon beta-like [K05414]
* 135553657: interferon beta-like [K05414]
* 135553658: interferon beta-like [K05414]
* 135553660: interferon beta-like [K05414]
* 135553661: interferon a3-like [K05414]
* 135553662: interferon a3-like [K05414]
* 135554855: uncharacterized protein LOC135554855 [K05414]
* 135555023: interferon a3-like [K05414]
* 135555025: interferon a3-like [K05414]
* 135555026: interferon a3-like [K05414]
* 135555028: interferon a3-like [K05414]
* 135555029: interferon a3-like [K05414]
* 135555031: interferon a3-like [K05414]
* 135555032: interferon a3-like [K05414]
* 135555034: interferon a3-like [K05414]
* 135555036: interferon a3-like [K05414]
* 135555037: interferon a3-like [K05414]
* 135555039: interferon a3-like [K05414]
* 135555041: interferon a3-like [K05414]
* 135555043: interferon a3-like [K05414]
* 135555044: interferon a3-like [K05414]
* 135555045: interferon a3 isoform X1 [K05414]
* 135555046: interferon a3-like isoform X1 [K05414]
* 135555048: interferon beta-like [K05414]
* 135555049: interferon a3-like [K05414]
* 135555050: interferon a3-like [K05414]
* 135555051: interferon beta-like [K05414]
* 135555052: interferon alpha-6-like [K05414]
* 135555053: interferon alpha-6-like [K05414]
* 135555054: interferon alpha-6-like [K05414]
* 135555055: interferon a3-like [K05414]
* 135555056: interferon alpha-6-like [K05414]
* 135555837: interferon a3-like isoform X1 [K05414]
* 135555838: interferon a3-like [K05414]
* 135510792: C-X-C motif chemokine 9-like [K05416]
* 135527281: interleukin-12 subunit beta-like [K05425]
* 135544946: interleukin-12 subunit beta-like [K05425]
* 135548782: interleukin-12 subunit beta-like [K05425]
* 135551001: interleukin-12 subunit beta-like [K05425]
* il12b2 (135555214): interleukin-12 subunit beta isoform X1 [K05425]
* ticam1 (135556607): TIR domain-containing adapter molecule 1 [K05842]
* ikbkb (135513966): inhibitor of nuclear factor kappa-B kinase subunit beta isoform X1 [K07209; EC 2.7.11.10]
* 135503829: inhibitor of nuclear factor kappa-B kinase subunit gamma [K07210]
* 135527673: inhibitor of nuclear factor kappa-B kinase subunit gamma [K07210]
* ikbke (135540240): inhibitor of nuclear factor kappa-B kinase subunit epsilon isoform X1 [K07211; EC 2.7.11.10]
* 135516036: interferon regulatory factor 5 [K09446]
* 135509247: interferon regulatory factor 7 [K09447]
* 135524282: interferon regulatory factor 7 [K09447]
* 135509926: interleukin-8-like [K10030]
* 135553731: interleukin-8-like [K10030]
* 135554960: permeability factor 2-like [K10030]
* 135554961: interleukin-8-like [K10030]
* tlr2 (135516505): toll-like receptor 2 isoform X1 [K10159]
* tlr18 (135520252): toll-like receptor 18 [K10159]
* 135522243: toll-like receptor 1 [K10159]
* 135516883: tyrosine-protein kinase JAK1-like [K11217; EC 2.7.10.2]
* 135556179: tyrosine-protein kinase JAK1-like [K11217; EC 2.7.10.2]
* 135558413: tyrosine-protein kinase JAK1-like [K11217; EC 2.7.10.2]
* 135554148: non-receptor tyrosine-protein kinase TYK2-like [K11219; EC 2.7.10.2]
* 135555608: LOW QUALITY PROTEIN: non-receptor tyrosine-protein kinase TYK2-like [K11219; EC 2.7.10.2]
* 135519723: signal transducer and activator of transcription 1 [K11220]
* 135541678: signal transducer and activator of transcription 1 [K11220]
* 135542511: signal transducer and activator of transcription 1 [K11220]
* 135543566: signal transducer and activator of transcription 1 [K11220]
* stat1b (135547140): signal transducer and activator of transcription 1b [K11220]
* stat2 (135539986): signal transducer and activator of transcription 2 isoform X1 [K11221]
* 135513480: C-X-C motif chemokine 11-1-like [K12672]
* 135513481: C-X-C motif chemokine 11-1-like [K12672]
* 135513483: C-X-C motif chemokine 11-1-like [K12672]
* 135513484: C-X-C motif chemokine 11-1-like [K12672]
* 135509464: C-C motif chemokine 4 homolog [K12964]
